Organism: Chenopodium quinoa
Source: MapMan bin assignment (PLAZA 5.0)

Precursor polypeptide (9):
AUR62003315, AUR62011019, AUR62016268, AUR62039747, AUR62039967, AUR62039968, AUR62039969, LOC110721069, LOC110729059

Receptor (5):
AUR62007789, LOC110682463, LOC110685762, LOC110702134, LOC110716299

MapMan bin: Phytohormone action > signalling peptides > NCRP (non-cysteine-rich-peptide) category > PNP-peptide activity
Identifier: 11.10.1.12
Parent bin: Phytohormone action > signalling peptides > NCRP (non-cysteine-rich-peptide) category
Child terms with annotated genes: Phytohormone action > signalling peptides > NCRP (non-cysteine-rich-peptide) category > PNP-peptide activity > PNP precursor polypeptide (9); Phytohormone action > signalling peptides > NCRP (non-cysteine-rich-peptide) category > PNP-peptide activity > PNP peptide receptor (PNP-R) (5)
